One subsystem of AGORA2 Haemophilus parainfluenzae HK2019, a genome-scale metabolic model of Haemophilus parainfluenzae HK2019, version 2.01: 3 reactions and 3 genes.
Reactions are grouped by the subsystem they have in other AGORA2 strains.

- ATP + Dimethylallyl diphosphate + proton <=> Isopentenyladenosine-5-triphosphate + Diphosphate in the cytoplasm. 2-Isopentenyl-diphosphate:ATP delta2-isopentenyltransferase, encoded by HMPREF1119_RS08135 or WP_005699464.1.
- O-Acetyl-L-serine + trans-Zeatin <=> Acetate + proton + Lupinate in the cytoplasm. O-Acetyl-L-serine acetate-lyase (adding N6-substituted adenine), encoded by WP_005697593.1.
- ADP + Dimethylallyl diphosphate + proton <=> Isopnetenyladenosine-5-diphosphate + Diphosphate in the cytoplasm. 2-Isopentenyl-diphosphate:ADP delta2-isopentenyltransferase, encoded by WP_005699464.1 or HMPREF1119_RS08135.

Genes: HMPREF1119_RS08135, WP_005699464.1, WP_005697593.1

Subsystem: Zeatin biosynthesis